MapMan bin: Vesicle trafficking > endocytic trafficking > ESCRT-mediated sorting > ESCRT-III complex > regulatory component PROS
Species: Allium sativum
Database: MapMan bin assignment (PLAZA 5.0)
Identifier: 22.4.1.3.8
Parent bin: Vesicle trafficking > endocytic trafficking > ESCRT-mediated sorting > ESCRT-III complex

Genes assigned to this bin (2):
- Asa7G03176
- Asa7G03175
